UDP-alpha-D-glucuronate biosynthesis in Brevundimonas viscosa

Class: Nucleotide-sugar biosynthesis. Proteins placed by automatic annotation (unreviewed entries).

Sub-pathway: UDP-alpha-D-glucuronate from UDP-alpha-D-glucose
Step 1 of 1: UDP-glucose 6-dehydrogenase (EC 1.1.1.22). Genes: SAMN05192570_2952 (A0A1I6T507)
  UDP-alpha-D-glucose + 2 NAD(+) + H2O = UDP-alpha-D-glucuronate + 2 NADH + 3 H(+) [RHEA:23596]
